Streptomycin biosynthesis in Mediterraneibacter torques
Subsystem of Ruminococcus_torques (ChildrenGutMicrobialGEMs), a genome-scale metabolic model of Mediterraneibacter torques. It holds 6 reactions.

reaction | equation | compartment | EC | gene rule | PMID
rxn01675: dTTP:alpha-D-glucose-1-phosphate thymidylyltransferase | TTP + Glucose-1-phosphate ⇌ dTDPglucose + PPi | cyrosol | 2.7.7.24 | - | -
rxn01997: dTDPglucose 4,6-hydro-lyase | dTDPglucose → H2O + dTDP-4-oxo-6-deoxy-D-glucose | cyrosol | 4.2.1.46 | - | -
rxn02000: dTDP-4-dehydro-6-deoxy-D-glucose 3,5-epimerase | dTDP-4-oxo-6-deoxy-D-glucose ⇌ dTDP-4-oxo-L-rhamnose | cyrosol | 5.1.3.13 | - | -
rxn02003: dTDP-6-deoxy-L-mannose:NADP+ 4-oxidoreductase | NADP + dTDP-rhamnose ⇌ H+ + NADPH + dTDP-4-oxo-L-rhamnose | cyrosol | 1.1.1.133 | - | -
rxn00883: 1D-myo-Inositol 3-phosphate phosphahydrolase | H2O + Inositol 3-phosphate → H+ + Phosphate + L-Inositol | cyrosol | 3.1.3.25 | - | -
rxn00216: ATP:D-glucose 6-phosphotransferase | ATP + D-Glucose ⇌ ADP + D-glucose-6-phosphate | cyrosol | 2.7.1.1 | - | -